Organism: Vagococcus salmoninarum. Proteins placed by automatic annotation (unreviewed entries).

Sub-pathway: AMP from IMP
Step 1 of 2: adenylosuccinate synthase (EC 6.3.4.4). Genes: purA (CBF35_11940, A0A429ZHK9)
  IMP + L-aspartate + GTP = N(6)-(1,2-dicarboxyethyl)-AMP + GDP + phosphate + 2 H(+) [RHEA:15753]
Step 2 of 2: adenylosuccinate lyase (EC 4.3.2.2). Genes: CBF35_03225 (A0A429ZU67)
  (2S)-2-[5-amino-1-(5-phospho-beta-D-ribosyl)imidazole-4-carboxamido]succinate = 5-amino-1-(5-phospho-beta-D-ribosyl)imidazole-4-carboxamide + fumarate [RHEA:23920]
  N(6)-(1,2-dicarboxyethyl)-AMP = fumarate + AMP [RHEA:16853]

Pathway: AMP biosynthesis via de novo pathway (purine metabolism) in Vagococcus salmoninarum.
